2740518.4 (emmamglass/ProbioticsAndWomensHealth): Fatty acid elongation
Organism: Pseudomonas faucium
20 reactions and 27 genes.
The model file names no subsystems; reactions are grouped by the subsystem or pathway that their identifiers have in BiGG, VMH, KEGG or MetaCyc, so a group may be only a fragment of its pathway.
Identifiers like ppu:PP_3280 are KEGG genes, often of other species, which seem to stand in for this genome's matching genes.

1. 3-ketoacyl-CoA thiolase, EC 2.3.1.16
   3-Oxododecanoyl-CoA + CoA <=> Acetyl-CoA + Decanoyl-CoA  (cytosol)
   Genes: ppu:PP_3280 or ppf:Pput_3605 or pfe:PSF113_3405

2. Acetyl-Coa C-Acyltransferase, Putative / 3-Ketoacyl-Coa Thiolase, Putative, EC 2.3.1.16, 2.3.1.9
   Acetyl-CoA + Butyryl-CoA <=> 3-Oxohexanoyl-CoA + CoA  (cytosol)
   Genes: ppu:PP_3280 or pre:PCA10_13770 or pset:THL1_1418 or boi:BLM15_17815 or ppf:Pput_3605 or pput:L483_19645 or ppun:PP4_35740 or pput:L483_27675 or pput:L483_08875 or pfe:PSF113_3405 or ppw:PputW619_4582

3. 3-Hydroxyacyl-Coa Dehydrogenase (C6:0), EC 1.1.1.211, 1.1.1.35
   NADH + H+ + 3-Oxohexanoyl-CoA <=> NAD + (S)-Hydroxyhexanoyl-CoA  (cytosol)
   Genes: ppun:PP4_35730 or pput:L483_07920 or cbw:RR42_s3042

4. Enoyl-Coa Hydratase (C6:0), EC 4.2.1.-, 4.2.1.17, 4.2.1.74
   (S)-Hydroxyhexanoyl-CoA <=> H2O + (2E)-Hexenoyl-CoA  (cytosol)
   Genes: dex:HWD60_13890 or ppb:PPUBIRD1_3766 or ppuh:B479_13100 or ppuu:PputUW4_01690 or anx:ACH33_09500 or ppw:PputW619_1841 or pput:L483_07920 or pla:Plav_2899 or ppg:PputGB1_1843 or hpse:HPF_08100 or ppuu:PputUW4_01692

5. 3-ketoacyl-CoA thiolase, EC 2.3.1.155, 2.3.1.16
   3-Oxopalmitoyl-CoA + CoA <=> Acetyl-CoA + Myristoyl-CoA  (cytosol)
   Genes: ppu:PP_3280 or ppf:Pput_3605 or pfe:PSF113_3405

6. Acetyl-Coa C-Acyltransferase, Putative / 3-Ketoacyl-Coa Thiolase, Putative, EC 2.3.1.16
   Acetyl-CoA + Hexanoyl-CoA <=> 3-Oxooctanoyl-CoA + CoA  (cytosol)
   Genes: ppu:PP_3280 or ppf:Pput_3605 or pfe:PSF113_3405

7. 3-Hydroxyacyl-Coa Dehydrogenase (C8:0), EC 1.1.1.211, 1.1.1.35
   NADH + H+ + 3-Oxooctanoyl-CoA <=> NAD + (S)-Hydroxyoctanoyl-CoA  (cytosol)
   Genes: ppun:PP4_35730 or pput:L483_07920 or cbw:RR42_s3042

8. Enoyl-Coa Hydratase (C8:0), EC 4.2.1.17, 4.2.1.74
   (S)-Hydroxyoctanoyl-CoA <=> H2O + (2E)-Octenoyl-CoA  (cytosol)
   Genes: dex:HWD60_13890 or ppb:PPUBIRD1_3766 or ppuh:B479_13100 or ppuu:PputUW4_01690 or anx:ACH33_09500 or ppw:PputW619_1841 or pput:L483_07920 or pla:Plav_2899 or ppg:PputGB1_1843 or hpse:HPF_08100 or ppuu:PputUW4_01692

9. 3-ketoacyl-CoA thiolase, EC 2.3.1.16
   3-Oxotetradecanoyl-CoA + CoA <=> Acetyl-CoA + Lauroyl-CoA  (cytosol)
   Genes: ppu:PP_3280 or ppf:Pput_3605 or pfe:PSF113_3405

10. 3-ketoacyl-CoA thiolase, EC 2.3.1.16
   3-Oxodecanoyl-CoA + CoA <=> Acetyl-CoA + Octanoyl-CoA  (cytosol)
   Genes: ppu:PP_3280 or ppf:Pput_3605 or pfe:PSF113_3405

11. (3S)-3-Hydroxyacyl-CoA hydro-lyase, EC 4.2.1.-, 4.2.1.134, 4.2.1.17
   (S)-3-Hydroxyacyl-CoA <=> trans-2-Enoyl-CoA + H2O  (cytosol)
   Genes: dex:HWD60_13890

12. 3-Hydroxyacyl-Coa Dehydrogenase (C16:0), EC 1.1.1.211, 1.1.1.35
   NADH + H+ + 3-Oxopalmitoyl-CoA <=> NAD + (S)-3-Hydroxyhexadecanoyl-CoA  (cytosol)
   Genes: ppun:PP4_35730 or pput:L483_07920 or cbw:RR42_s3042

13. Enoyl-Coa Hydratase (C16:0), EC 4.2.1.17, 4.2.1.74
   (S)-3-Hydroxyhexadecanoyl-CoA <=> H2O + (2E)-Hexadecenoyl-CoA  (cytosol)
   Genes: dex:HWD60_13890 or ppb:PPUBIRD1_3766 or ppuh:B479_13100 or ppuu:PputUW4_01690 or anx:ACH33_09500 or ppw:PputW619_1841 or pput:L483_07920 or pla:Plav_2899 or ppg:PputGB1_1843 or hpse:HPF_08100 or ppuu:PputUW4_01692

14. 3-Hydroxyacyl-Coa Dehydrogenase (C10:0), EC 1.1.1.211, 1.1.1.35
   NADH + H+ + 3-Oxodecanoyl-CoA <=> NAD + (S)-Hydroxydecanoyl-CoA  (cytosol)
   Genes: ppun:PP4_35730 or cbw:RR42_s3042

15. Enoyl-Coa Hydratase (C10:0), EC 4.2.1.17, 4.2.1.74
   (S)-Hydroxydecanoyl-CoA <=> H2O + (2E)-Decenoyl-CoA  (cytosol)
   Genes: dex:HWD60_13890 or ppb:PPUBIRD1_3766 or ppuh:B479_13100 or ppuu:PputUW4_01690 or anx:ACH33_09500 or ppw:PputW619_1841 or pput:L483_07920 or pla:Plav_2899 or ppg:PputGB1_1843 or hpse:HPF_08100 or ppuu:PputUW4_01692

16. 3-Hydroxyacyl-Coa Dehydrogenase (C12:0), EC 1.1.1.211, 1.1.1.35
   NADH + H+ + 3-Oxododecanoyl-CoA <=> NAD + (S)-3-Hydroxydodecanoyl-CoA  (cytosol)
   Genes: ppun:PP4_35730 or pput:L483_07920 or cbw:RR42_s3042

17. Enoyl-Coa Hydratase (C12:0), EC 4.2.1.17, 4.2.1.74
   (S)-3-Hydroxydodecanoyl-CoA <=> H2O + (2E)-Dodecenoyl-CoA  (cytosol)
   Genes: dex:HWD60_13890 or ppb:PPUBIRD1_3766 or ppuh:B479_13100 or ppuu:PputUW4_01690 or anx:ACH33_09500 or ppw:PputW619_1841 or pput:L483_07920 or pla:Plav_2899 or ppg:PputGB1_1843 or hpse:HPF_08100 or ppuu:PputUW4_01692

18. 3-Hydroxyacyl-Coa Dehydrogenase (C14:0), EC 1.1.1.211, 1.1.1.35
   NADH + H+ + 3-Oxotetradecanoyl-CoA <=> NAD + (S)-3-Hydroxytetradecanoyl-CoA  (cytosol)
   Genes: ppun:PP4_35730 or pput:L483_07920 or cbw:RR42_s3042

19. Enoyl-Coa Hydratase (C14:0), EC 4.2.1.17, 4.2.1.74
   (S)-3-Hydroxytetradecanoyl-CoA <=> H2O + (2E)-Tetradecenoyl-CoA  (cytosol)
   Genes: dex:HWD60_13890 or ppb:PPUBIRD1_3766 or ppuh:B479_13100 or ppuu:PputUW4_01690 or anx:ACH33_09500 or ppw:PputW619_1841 or pput:L483_07920 or pla:Plav_2899 or ppg:PputGB1_1843 or hpse:HPF_08100 or ppuu:PputUW4_01692

20. Palmitoyl-Coa Deacylase, EC 3.1.2.2, 3.1.2.22
   H2O + Palmitoyl-CoA => CoA + H+ + Palmitate  (cytosol)
   Genes: syne:Syn6312_2112 or plg:NCTC10937_02893 or vbs:EGM51_12240